D-ribose degradation in Pseudoclavibacter terrae

Class: Carbohydrate metabolism. Proteins placed by automatic annotation (unreviewed entries).

Sub-pathway: D-ribose 5-phosphate from beta-D-ribopyranose
Step 2 of 2: ribokinase (EC 2.7.1.15). Genes: rbsK (F8O03_10245, A0A7J5B178)
  D-ribose + ATP = D-ribose 5-phosphate + ADP + H(+) [RHEA:13697]
